Organism: Thiosulfatimonas sediminis aks77, genome GCF_011398355.1 (Gammaproteobacteria); 5 of 9 orthologous groups of one pathway present.

- UbiC, Chorismate lyase (COG3161; EC 4.1.3.40): HRR27_RS12565 (WP_173274159.1, 203 aa)
- UbiA, 4-hydroxybenzoate polyprenyltransferase (COG0382; EC 2.5.1.39): HRR27_RS12580 (WP_173274162.1, 287 aa)
- UbiH, 2-polyprenyl-6-methoxyphenol hydroxylase (COG0654; EC 1.14.13.240): HRR27_RS05315 (WP_173271584.1, 406 aa), HRR27_RS05320 (WP_173271586.1, 415 aa)
- AarF, Probable protein kinase of UbiI (COG0661): HRR27_RS02175 (WP_173270253.1, 538 aa)
- UbiG, 2-polyprenyl-6-hydroxyphenol methylase (COG2227; EC 2.1.1.222): HRR27_RS00510 (WP_173269264.1, 264 aa), HRR27_RS01210 (WP_173269647.1, 195 aa), HRR27_RS06955 (WP_173272207.1, 247 aa), HRR27_RS07130 (WP_173272272.1, 296 aa), HRR27_RS12500 (WP_173274146.1, 724 aa)
Not found in this genome: UbiD (COG0043), UbiX (COG0163), COQ7 (COG2941), COQ4 (COG5031)

Pathway or system: Ubiquinone biosynthesis.
